Organism: Solanum tuberosum
Source: MapMan bin assignment (Mercator4 v7, UniTato)

Alkane-forming pathway (31):
- LOC102605483 (cytochrome b5-like)
- Soltu.DM.01G029600
- Soltu.DM.01G029620
- Soltu.DM.01G029640
- Soltu.DM.01G029650
- Soltu.DM.01G035420
- Soltu.DM.03G021890
- Soltu.DM.03G032020
- Soltu.DM.04G008110
- Soltu.DM.04G008120
- Soltu.DM.04G023490
- Soltu.DM.04G023500
- Soltu.DM.04G032930
- Soltu.DM.05G001010
- Soltu.DM.06G002230
- Soltu.DM.06G014030
- Soltu.DM.06G033760
- Soltu.DM.07G001410
- Soltu.DM.08G008940
- Soltu.DM.08G015670
- Soltu.DM.09G017930
- Soltu.DM.10G008360
- Soltu.DM.10G025910
- Soltu.DM.10G026510
- Soltu.DM.10G026530
- Soltu.DM.10G026570
- Soltu.DM.10G026580
- Soltu.DM.10G026590
- Soltu.DM.12G000330
- Soltu.DM.12G002810
- Soltu.DM.12G027960

5 (4):
Soltu.DM.01G033720, Soltu.DM.04G007640, Soltu.DM.09G000490, Soltu.DM.05G023060

2 (2):
Soltu.DM.05G026040, Soltu.DM.11G005310

1 (3):
- Soltu.DM.01G033740
- Soltu.DM.06G032110
- Soltu.DM.08G027950

3 (1):
- Soltu.DM.02G001580

Omega-hydroxy fatty acyl dehydrogenase *(HOTHEAD) (2):
Soltu.DM.03G036380, Soltu.DM.06G022680

Alcohol-forming pathway (27):
- Soltu.DM.01G010480
- Soltu.DM.01G010570
- Soltu.DM.01G035070
- Soltu.DM.01G035080
- Soltu.DM.01G043150
- Soltu.DM.01G043160
- Soltu.DM.03G010470
- Soltu.DM.03G022570
- Soltu.DM.06G029820
- Soltu.DM.06G029840
- Soltu.DM.06G029850
- Soltu.DM.06G029880
- Soltu.DM.09G003390
- Soltu.DM.09G003530
- Soltu.DM.09G007140
- Soltu.DM.09G007150
- Soltu.DM.09G007160
- Soltu.DM.10G005420
- Soltu.DM.10G005430
- Soltu.DM.10G005480
- Soltu.DM.11G021570
- Soltu.DM.11G021580
- Soltu.DM.11G021590
- Soltu.DM.11G021600
- Soltu.DM.11G021610
- Sotub09g010480
- Sotub09g010580

Epoxidation (10):
Soltu.DM.01G039640 Soltu.DM.05G024810 Soltu.DM.09G023630 Soltu.DM.05G024790 Soltu.DM.01G021470 Soltu.DM.01G021480 Soltu.DM.02G019930 Soltu.DM.06G000450 Soltu.DM.12G001510 Soltu.DM.05G024800

Very-long-chain fatty alcohol oxidation pathway (3):
- Soltu.DM.09G026950
- Soltu.DM.09G021640
- Soltu.DM.06G017330

MapMan bin: Cell wall organisation > cutin and suberin > cuticular lipid formation
Identifier: 21.8.1
Parent bin: Cell wall organisation > cutin and suberin
Child terms with annotated genes: Cell wall organisation > cutin and suberin > cuticular lipid formation > alkane-forming pathway (31); 21 > 8 > 1 > 5 (4); 21 > 8 > 1 > 2 (2); 21 > 8 > 1 > 1 (3); 21 > 8 > 1 > 3 (1); Cell wall organisation > cutin and suberin > cuticular lipid formation > omega-hydroxy fatty acyl dehydrogenase *(HOTHEAD) (2); Cell wall organisation > cutin and suberin > cuticular lipid formation > alcohol-forming pathway (27); Cell wall organisation > cutin and suberin > cuticular lipid formation > epoxidation (10); Cell wall organisation > cutin and suberin > cuticular lipid formation > very-long-chain fatty alcohol oxidation pathway (3)
